Organism: Williamsia sterculiae. Proteins placed by automatic annotation (unreviewed entries).

Sub-pathway: (S)-allantoin from urate
Step 1 of 3: factor independent urate hydroxylase (EC 1.7.3.3). Genes: SAMN05445060_1028 (A0A1N7DZG4)
  urate + O2 + H2O = 5-hydroxyisourate + H2O2 [RHEA:21368]

Pathway: urate degradation (purine metabolism) in Williamsia sterculiae.
